Glycerophospholipid metabolism in Lachnospiraceae nov ERR1204066 (part 1 of 2)
Subsystem of AGORA2 Lachnospiraceae nov ERR1204066, a genome-scale metabolic model of Lachnospiraceae nov ERR1204066, version 2.01. It holds 165 reactions and 21 genes.
Reactions are grouped by the subsystem they have in other AGORA2 strains.

1. 14-methyl-hexa-decanoyl-ACP[acyl-carrier-protein] transferase (AIHPDCOATA), EC 2.3.1.180
   14-methyl-hexa-decanoyl-ACP + CoA ⇌ acyl carrier protein + fa12coa,Anteiso-C17:0 CoA Anteisoheptadecanoyl-CoA  (cytoplasm)
   Genes: ERR1204066.contigs.RAST.CDS.383

2. 2-methylbutanoyl-CoA[acyl-carrier-protein] transferase (2MBCOATA), EC 2.3.1.180
   2-methylbutanoyl-CoA(4-) + acyl carrier protein ⇌ 2-methylbutanoyl-ACP,2-methylbutyryl-ACP + CoA  (cytoplasm)
   Genes: ERR1204066.contigs.RAST.CDS.383

3. 12-methyl-tetra-decanoyl-ACP[acyl-carrier-protein] transferase (AIPDCOATA), EC 2.3.1.180
   12-methyl-tetra-decanoyl-ACP + CoA ⇌ acyl carrier protein + fa4coa,Anteiso-C15:0 CoA Anteisopentadecanoyl-CoA  (cytoplasm)
   Genes: ERR1204066.contigs.RAST.CDS.383

4. 2-methylpropionyl-CoA[acyl-carrier-protein] transferase (IBCOATA), EC 2.3.1.180
   acyl carrier protein + isobutyryl-CoA(4-) ⇌ 2-methylpropionyl-ACP,isobutyryl-ACP + CoA  (cytoplasm)
   Genes: ERR1204066.contigs.RAST.CDS.383

5. 14-methyl-pentadecanoyl-ACP[acyl-carrier-protein] transferase (IHDCOATA), EC 2.3.1.180
   14-methyl-pentadecanoyl-ACP + CoA ⇌ acyl carrier protein + fa6coa,Iso-C16:0 CoA Isohexadecanoyl-CoA  (cytoplasm)
   Genes: ERR1204066.contigs.RAST.CDS.383

6. 15-methyl-hexa-decanoyl-ACP[acyl-carrier-protein] transferase (IHPDCOATA), EC 2.3.1.180
   15-methyl-hexa-decanoyl-ACP + CoA ⇌ acyl carrier protein + fa11coa, Iso-C17:0 CoA Isoheptadecanoyl-CoA  (cytoplasm)
   Genes: ERR1204066.contigs.RAST.CDS.383

7. 13-methyl-tetra-decanoyl-ACP[acyl-carrier-protein] transferase (IPDCOATA), EC 2.3.1.180
   13-methyl-tetra-decanoyl-ACP + CoA ⇌ acyl carrier protein + fa3coa,Iso-C15:0 CoA Isopentadecanoyl-CoA  (cytoplasm)
   Genes: ERR1204066.contigs.RAST.CDS.383

8. 12-methyl-tridecanoyl-ACP[acyl-carrier-protein] transferase (ITDCOATA), EC 2.3.1.180
   12-methyl-tridecanoyl-ACP + CoA ⇌ acyl carrier protein + fa1coa,Iso-C14:0 CoA Isotetradecanoyl-CoA  (cytoplasm)
   Genes: ERR1204066.contigs.RAST.CDS.383

9. 3-methylbutanoyl-CoA[acyl-carrier-protein] transferase (IVCOATA), EC 2.3.1.180
   acyl carrier protein + Isovaleryl-CoA ⇌ 3-methylbutanoyl-ACP,isovaleryl-ACP + CoA  (cytoplasm)
   Genes: ERR1204066.contigs.RAST.CDS.383

10. hexadecanoyl-ACP[acyl-carrier-protein] transferase (PMTCOATA), EC 2.3.1.180
   CoA + Palmitoyl-ACP (n-C16:0ACP) ⇌ acyl carrier protein + Palmitoyl-CoA (n-C16:0CoA)  (cytoplasm)
   Genes: ERR1204066.contigs.RAST.CDS.383

11. stearyl-ACP[acyl-carrier-protein] transferase (STCOATA), EC 2.3.1.180
   CoA + Octadecanoyl-ACP (n-C18:0ACP) ⇌ acyl carrier protein + Stearoyl-CoA (n-C18:0CoA)  (cytoplasm)
   Genes: ERR1204066.contigs.RAST.CDS.383

12. tetradecanoyl-ACP[acyl-carrier-protein] transferase (TDCOATA), EC 2.3.1.180
   CoA + Myristoyl-ACP (n-C14:0ACP) ⇌ acyl carrier protein + Tetradecanoyl-CoA (n-C14:0CoA)  (cytoplasm)
   Genes: ERR1204066.contigs.RAST.CDS.383

13. myristoyl-1-acylglycerol-3-phosphate O-acyltransferase (ACOAAGPAT140), EC 2.3.1.51
   1-tetradecanoyl-sn-glycerol 3-phosphate + Tetradecanoyl-CoA (n-C14:0CoA) → CoA + 1,2-ditetradecanoyl-sn-glycerol 3-phosphate  (cytoplasm)
   Genes: ERR1204066.contigs.RAST.CDS.1052

14. CDP-diacylglycerol synthetase (n-C14:0) (DASYN140), EC 2.7.7.41
   CTP + H+ + 1,2-ditetradecanoyl-sn-glycerol 3-phosphate → CDP-1,2-ditetradecanoylglycerol + Diphosphate  (cytoplasm)
   Genes: ERR1204066.contigs.RAST.CDS.250

15. Phosphatidylglycerol synthase (n-C14:0) (PGSA140), EC 2.7.8.5
   CDP-1,2-ditetradecanoylglycerol + Glycerol 3-phosphate → CMP + H+ + Phosphatidylglycerophosphate (ditetradecanoyl, n-C14:0)  (cytoplasm)
   Genes: ERR1204066.contigs.RAST.CDS.1999 or ERR1204066.contigs.RAST.CDS.2095 or ERR1204066.contigs.RAST.CDS.481

16. phosphatidylglycerol phosphate phosphatase (n-C14:0) (PGPP140), EC 3.1.3.27
   H2O + Phosphatidylglycerophosphate (ditetradecanoyl, n-C14:0) → Phosphatidylglycerol (ditetradecanoyl, n-C14:0) + phosphate  (cytoplasm)
   Genes: ERR1204066.contigs.RAST.CDS.2600 or ERR1204066.contigs.RAST.CDS.2479

17. myristoyl-cardiolipin synthase (CLPNS140), EC 2.7.8.-
   2 Phosphatidylglycerol (ditetradecanoyl, n-C14:0) ⇌ cardiolipin (tetratetradecanoyl, n-C14:0) + Glycerol  (cytoplasm)
   Genes: ERR1204066.contigs.RAST.CDS.474 or ERR1204066.contigs.RAST.CDS.1425 or ERR1204066.contigs.RAST.CDS.1929

18. palmitoyl-cardiolipin synthase (CLPNS160), EC 2.7.8.-
   2 Phosphatidylglycerol (dihexadecanoyl, n-C16:0) ⇌ cardiolipin (tetrahexadecanoyl, n-C16:0) + Glycerol  (cytoplasm)
   Genes: ERR1204066.contigs.RAST.CDS.1929 or ERR1204066.contigs.RAST.CDS.1425 or ERR1204066.contigs.RAST.CDS.474

19. stearoyl-cardiolipin synthase (CLPNS180), EC 2.7.8.-
   2 Phosphatidylglycerol (dioctadecanoyl, n-C18:0) ⇌ cardiolipin (tetraoctadecanoyl, n-C18:0) + Glycerol  (cytoplasm)
   Genes: ERR1204066.contigs.RAST.CDS.474 or ERR1204066.contigs.RAST.CDS.1425 or ERR1204066.contigs.RAST.CDS.1929

20. anteisopentadecanoyl-cardiolipin synthase (CLPNSAI15), EC 2.7.8.-
   2 Phosphatidylglycerol (12-methyl-tetradecanoyl, anteiso-C15) ⇌ cardiolipin (12-methyl-tetradecanoyl, anteiso-C15) + Glycerol  (cytoplasm)
   Genes: ERR1204066.contigs.RAST.CDS.1929 or ERR1204066.contigs.RAST.CDS.1425 or ERR1204066.contigs.RAST.CDS.474

21. anteisoheptadecanoyl-cardiolipin synthase (CLPNSAI17), EC 2.7.8.-
   2 Phosphatidylglycerol (14-methyl-hexadecanoyl, anteiso-C17) ⇌ cardiolipin (14-methyl-hexadecanoyl, anteiso-C17) + Glycerol  (cytoplasm)
   Genes: ERR1204066.contigs.RAST.CDS.1929 or ERR1204066.contigs.RAST.CDS.1425 or ERR1204066.contigs.RAST.CDS.474

22. isotetradecanoyl-cardiolipin synthase (CLPNSI14), EC 2.7.8.-
   2 Phosphatidylglycerol (12-methyltridecanoyl, iso-C14) ⇌ cardiolipin (12-methyl-tridecanoyl, iso-C14) + Glycerol  (cytoplasm)
   Genes: ERR1204066.contigs.RAST.CDS.474 or ERR1204066.contigs.RAST.CDS.1425 or ERR1204066.contigs.RAST.CDS.1929

23. isopentadecanoyl-cardiolipin synthase (CLPNSI15), EC 2.7.8.-
   2 Phosphatidylglycerol (13-methyltetradecanoyl, iso-C15) ⇌ cardiolipin (13-methyl-tetradecanoyl, iso-C15) + Glycerol  (cytoplasm)
   Genes: ERR1204066.contigs.RAST.CDS.474 or ERR1204066.contigs.RAST.CDS.1425 or ERR1204066.contigs.RAST.CDS.1929

24. isohexadecanoyl-cardiolipin synthase (CLPNSI16), EC 2.7.8.-
   2 Phosphatidylglycerol (14-methylpentadecanoyl, iso-C16) ⇌ cardiolipin (14-methyl-pentadecanoyl, iso-C16) + Glycerol  (cytoplasm)
   Genes: ERR1204066.contigs.RAST.CDS.474 or ERR1204066.contigs.RAST.CDS.1425 or ERR1204066.contigs.RAST.CDS.1929

25. isoheptadecanoyl-cardiolipin synthase (CLPNSI17), EC 2.7.8.-
   2 Phosphatidylglycerol (15-methyl-hexadecanoyl, iso-C17) ⇌ cardiolipin (15-methyl-hexadecanoyl, iso-C17) + Glycerol  (cytoplasm)
   Genes: ERR1204066.contigs.RAST.CDS.1929 or ERR1204066.contigs.RAST.CDS.1425 or ERR1204066.contigs.RAST.CDS.474

26. Glycerol dehydrogenase (GLYCDx), EC 1.1.1.6
   Glycerol + NAD+ → glycerone + H+ + NADH  (cytoplasm)
   Genes: ERR1204066.contigs.RAST.CDS.2496

27. Glycerol Kinase (GLYK), EC 2.7.1.30
   ATP + Glycerol → ADP + Glycerol 3-phosphate + H+  (cytoplasm)
   Genes: ERR1204066.contigs.RAST.CDS.1597

28. glycerol-3-phosphate acyltransferase (C12:0) (G3PAT120), EC 2.3.1.15
   Dodecanoyl-ACP (n-C12:0ACP) + Glycerol 3-phosphate → 1-acyl-sn-glycerol 3-phosphate(2-) + acyl carrier protein  (cytoplasm)
   Genes: ERR1204066.contigs.RAST.CDS.1932 and ERR1204066.contigs.RAST.CDS.1957

29. 1-tetradecanoyl-sn-glycerol 3-phosphate O-acyltransferase (n-C12:0) (AGPAT120), EC 2.3.1.51
   1-acyl-sn-glycerol 3-phosphate(2-) + Dodecanoyl-ACP (n-C12:0ACP) → acyl carrier protein + 1,2-didodecanoyl-sn-glycerol 3-phosphate  (cytoplasm)
   Genes: ERR1204066.contigs.RAST.CDS.1052

30. CDP-diacylglycerol synthetase (n-C12:0) (DASYN120), EC 2.7.7.41
   CTP + H+ + 1,2-didodecanoyl-sn-glycerol 3-phosphate → CDP-1,2-didodecanoylglycerol + Diphosphate  (cytoplasm)
   Genes: ERR1204066.contigs.RAST.CDS.250

31. Phosphatidylglycerol synthase (n-C12:0) (PGSA120), EC 2.7.8.5
   CDP-1,2-didodecanoylglycerol + Glycerol 3-phosphate → CMP + H+ + Phosphatidylglycerophosphate (didodecanoyl, n-C12:0)  (cytoplasm)
   Genes: ERR1204066.contigs.RAST.CDS.1999 or ERR1204066.contigs.RAST.CDS.2095 or ERR1204066.contigs.RAST.CDS.481

32. phosphatidylglycerol phosphate phosphatase (n-C14:0) (PGPP120), EC 3.1.3.27
   H2O + Phosphatidylglycerophosphate (didodecanoyl, n-C12:0) → Phosphatidylglycerol (didodecanoyl, n-C12:0) + phosphate  (cytoplasm)
   Genes: ERR1204066.contigs.RAST.CDS.2479 or ERR1204066.contigs.RAST.CDS.2600

33. Phosphatidylserine syntase (n-C12:0) (PSSA120), EC 2.7.8.8
   CDP-1,2-didodecanoylglycerol + L-serine → CMP + H+ + phosphatidylserine (didodecanoyl, n-C12:0)  (cytoplasm)
   Genes: ERR1204066.contigs.RAST.CDS.290

34. Phosphatidylserine decarboxylase (n-C12:0) (PSD120), EC 4.1.1.65
   H+ + phosphatidylserine (didodecanoyl, n-C12:0) → CO2 + phosphatidylethanolamine (didodecanoyl, n-C12:0)  (cytoplasm)
   Genes: ERR1204066.contigs.RAST.CDS.291

35. Lysophospholipase L1 (2-acylglycerophosphotidate, n-C12:0) (LPLIPAL1A120), EC 3.1.1.5
   1-acyl-sn-glycerol 3-phosphate(2-) + H2O → laurate + Glycerol 3-phosphate + H+  (cytoplasm)
   Genes: ERR1204066.contigs.RAST.CDS.2087

36. glycerol-3-phosphate acyltransferase (C14:0) (G3PAT140), EC 2.3.1.15
   Glycerol 3-phosphate + Myristoyl-ACP (n-C14:0ACP) → 1-tetradecanoyl-sn-glycerol 3-phosphate + acyl carrier protein  (cytoplasm)
   Genes: ERR1204066.contigs.RAST.CDS.1932 and ERR1204066.contigs.RAST.CDS.1957

37. 1-tetradecanoyl-sn-glycerol 3-phosphate O-acyltransferase (n-C14:0) (AGPAT140), EC 2.3.1.51
   1-tetradecanoyl-sn-glycerol 3-phosphate + Myristoyl-ACP (n-C14:0ACP) → acyl carrier protein + 1,2-ditetradecanoyl-sn-glycerol 3-phosphate  (cytoplasm)
   Genes: ERR1204066.contigs.RAST.CDS.1052

38. Lysophospholipase L1 (2-acylglycerophosphotidate, n-C14:0) (LPLIPAL1A140), EC 3.1.1.5
   1-tetradecanoyl-sn-glycerol 3-phosphate + H2O → Glycerol 3-phosphate + H+ + tetradecanoate (n-C14:0)  (cytoplasm)
   Genes: ERR1204066.contigs.RAST.CDS.2087

39. glycerol-3-phosphate acyltransferase (C14:1) (G3PAT141), EC 2.3.1.15
   Glycerol 3-phosphate + cis-tetradec-7-enoyl-[acyl-carrier protein] (n-C14:1) → 1-tetradec-7-enoyl-sn-glycerol 3-phosphate + acyl carrier protein  (cytoplasm)
   Genes: ERR1204066.contigs.RAST.CDS.1932 and ERR1204066.contigs.RAST.CDS.1957

40. 1-tetradec-7-enoyl-sn-glycerol 3-phosphate O-acyltransferase (n-C14:1) (AGPAT141), EC 2.3.1.51
   1-tetradec-7-enoyl-sn-glycerol 3-phosphate + cis-tetradec-7-enoyl-[acyl-carrier protein] (n-C14:1) → acyl carrier protein + 1,2-ditetradec-7-enoyl-sn-glycerol 3-phosphate  (cytoplasm)
   Genes: ERR1204066.contigs.RAST.CDS.1052

41. CDP-diacylglycerol synthetase (n-C14:1) (DASYN141), EC 2.7.7.41
   CTP + H+ + 1,2-ditetradec-7-enoyl-sn-glycerol 3-phosphate → CDP-1,2-ditetradec-7-enoylglycerol + Diphosphate  (cytoplasm)
   Genes: ERR1204066.contigs.RAST.CDS.250

42. Phosphatidylglycerol synthase (n-C14:1) (PGSA141), EC 2.7.8.5
   CDP-1,2-ditetradec-7-enoylglycerol + Glycerol 3-phosphate → CMP + H+ + Phosphatidylglycerophosphate (ditetradec-7-enoyl, n-C14:1)  (cytoplasm)
   Genes: ERR1204066.contigs.RAST.CDS.2095 or ERR1204066.contigs.RAST.CDS.1999 or ERR1204066.contigs.RAST.CDS.481

43. phosphatidylglycerol phosphate phosphatase (n-C14:1) (PGPP141), EC 3.1.3.27
   H2O + Phosphatidylglycerophosphate (ditetradec-7-enoyl, n-C14:1) → Phosphatidylglycerol (ditetradec-7-enoyl, n-C14:1) + phosphate  (cytoplasm)
   Genes: ERR1204066.contigs.RAST.CDS.2479 or ERR1204066.contigs.RAST.CDS.2600

44. Phosphatidylserine syntase (n-C14:1) (PSSA141), EC 2.7.8.8
   CDP-1,2-ditetradec-7-enoylglycerol + L-serine → CMP + H+ + phosphatidylserine (ditetradec-7-enoyl, n-C14:1)  (cytoplasm)
   Genes: ERR1204066.contigs.RAST.CDS.290

45. Phosphatidylserine decarboxylase (n-C14:1) (PSD141), EC 4.1.1.65
   H+ + phosphatidylserine (ditetradec-7-enoyl, n-C14:1) → CO2 + phosphatidylethanolamine (ditetradec-7-enoyl, n-C14:1)  (cytoplasm)
   Genes: ERR1204066.contigs.RAST.CDS.291

46. Lysophospholipase L1 (2-acylglycerophosphotidate, n-C14:1) (LPLIPAL1A141), EC 3.1.1.5
   1-tetradec-7-enoyl-sn-glycerol 3-phosphate + H2O → Glycerol 3-phosphate + H+ + tetradecenoate (n-C14:1)  (cytoplasm)
   Genes: ERR1204066.contigs.RAST.CDS.2087

47. glycerol-3-phosphate acyltransferase (C16:0) (G3PAT160), EC 2.3.1.15
   Glycerol 3-phosphate + Palmitoyl-ACP (n-C16:0ACP) → 1-hexadecanoyl-sn-glycerol 3-phosphate + acyl carrier protein  (cytoplasm)
   Genes: ERR1204066.contigs.RAST.CDS.1957 and ERR1204066.contigs.RAST.CDS.1932

48. palmitoyl-1-acylglycerol-3-phosphate O-acyltransferase (ACOAAGPAT160), EC 2.3.1.51
   1-hexadecanoyl-sn-glycerol 3-phosphate + Palmitoyl-CoA (n-C16:0CoA) → CoA + 1,2-dihexadecanoyl-sn-glycerol 3-phosphate  (cytoplasm)
   Genes: ERR1204066.contigs.RAST.CDS.1052

49. CDP-diacylglycerol synthetase (n-C16:0) (DASYN160), EC 2.7.7.41
   CTP + H+ + 1,2-dihexadecanoyl-sn-glycerol 3-phosphate → CDP-1,2-dihexadecanoylglycerol + Diphosphate  (cytoplasm)
   Genes: ERR1204066.contigs.RAST.CDS.250

50. Phosphatidylglycerol synthase (n-C16:0) (PGSA160), EC 2.7.8.5
   CDP-1,2-dihexadecanoylglycerol + Glycerol 3-phosphate → CMP + H+ + Phosphatidylglycerophosphate (dihexadecanoyl, n-C16:0)  (cytoplasm)
   Genes: ERR1204066.contigs.RAST.CDS.2095 or ERR1204066.contigs.RAST.CDS.1999 or ERR1204066.contigs.RAST.CDS.481

51. phosphatidylglycerol phosphate phosphatase (n-C16:0) (PGPP160), EC 3.1.3.27
   H2O + Phosphatidylglycerophosphate (dihexadecanoyl, n-C16:0) → Phosphatidylglycerol (dihexadecanoyl, n-C16:0) + phosphate  (cytoplasm)
   Genes: ERR1204066.contigs.RAST.CDS.2479 or ERR1204066.contigs.RAST.CDS.2600

52. Phosphatidylserine syntase (n-C16:0) (PSSA160), EC 2.7.8.8
   CDP-1,2-dihexadecanoylglycerol + L-serine → CMP + H+ + phosphatidylserine (dihexadecanoyl, n-C16:0)  (cytoplasm)
   Genes: ERR1204066.contigs.RAST.CDS.290

53. Phosphatidylserine decarboxylase (n-C16:0) (PSD160), EC 4.1.1.65
   H+ + phosphatidylserine (dihexadecanoyl, n-C16:0) → CO2 + phosphatidylethanolamine (dihexadecanoyl, n-C16:0)  (cytoplasm)
   Genes: ERR1204066.contigs.RAST.CDS.291

54. 1-hexadecanoyl-sn-glycerol 3-phosphate O-acyltransferase (n-C16:0) (AGPAT160), EC 2.3.1.51
   1-hexadecanoyl-sn-glycerol 3-phosphate + Palmitoyl-ACP (n-C16:0ACP) → acyl carrier protein + 1,2-dihexadecanoyl-sn-glycerol 3-phosphate  (cytoplasm)
   Genes: ERR1204066.contigs.RAST.CDS.1052

55. Lysophospholipase L1 (2-acylglycerophosphotidate, n-C16:0) (LPLIPAL1A160), EC 3.1.1.5
   1-hexadecanoyl-sn-glycerol 3-phosphate + H2O → Glycerol 3-phosphate + H+ + Hexadecanoate (n-C16:0)  (cytoplasm)
   Genes: ERR1204066.contigs.RAST.CDS.2087

56. glycerol-3-phosphate acyltransferase (C16:1) (G3PAT161), EC 2.3.1.15
   Glycerol 3-phosphate + cis-hexadec-9-enoyl-[acyl-carrier protein] (n-C16:1) → 1-hexadec-9-enoyl-sn-glycerol 3-phosphate + acyl carrier protein  (cytoplasm)
   Genes: ERR1204066.contigs.RAST.CDS.1932 and ERR1204066.contigs.RAST.CDS.1957

57. 1-hexadec-7-enoyl-sn-glycerol 3-phosphate O-acyltransferase (n-C16:1) (AGPAT161), EC 2.3.1.51
   1-hexadec-9-enoyl-sn-glycerol 3-phosphate + cis-hexadec-9-enoyl-[acyl-carrier protein] (n-C16:1) → acyl carrier protein + 1,2-dihexadec-9-enoyl-sn-glycerol 3-phosphate  (cytoplasm)
   Genes: ERR1204066.contigs.RAST.CDS.1052

58. CDP-diacylglycerol synthetase (n-C16:1) (DASYN161), EC 2.7.7.41
   CTP + H+ + 1,2-dihexadec-9-enoyl-sn-glycerol 3-phosphate → CDP-1,2-dihexadec-9-enoylglycerol + Diphosphate  (cytoplasm)
   Genes: ERR1204066.contigs.RAST.CDS.250

59. Phosphatidylglycerol synthase (n-C16:1) (PGSA161), EC 2.7.8.5
   CDP-1,2-dihexadec-9-enoylglycerol + Glycerol 3-phosphate → CMP + H+ + Phosphatidylglycerophosphate (dihexadec-9-enoyl, n-C16:1)  (cytoplasm)
   Genes: ERR1204066.contigs.RAST.CDS.1999 or ERR1204066.contigs.RAST.CDS.2095 or ERR1204066.contigs.RAST.CDS.481

60. phosphatidylglycerol phosphate phosphatase (n-C16:1) (PGPP161), EC 3.1.3.27
   H2O + Phosphatidylglycerophosphate (dihexadec-9-enoyl, n-C16:1) → Phosphatidylglycerol (dihexadec-9-enoyl, n-C16:1) + phosphate  (cytoplasm)
   Genes: ERR1204066.contigs.RAST.CDS.2479 or ERR1204066.contigs.RAST.CDS.2600

61. Phosphatidylserine syntase (n-C16:1) (PSSA161), EC 2.7.8.8
   CDP-1,2-dihexadec-9-enoylglycerol + L-serine → CMP + H+ + phosphatidylserine (dihexadec-9-enoyl, n-C16:1)  (cytoplasm)
   Genes: ERR1204066.contigs.RAST.CDS.290

62. Phosphatidylserine decarboxylase (n-C16:1) (PSD161), EC 4.1.1.65
   H+ + phosphatidylserine (dihexadec-9-enoyl, n-C16:1) → CO2 + phosphatidylethanolamine (dihexadec-9enoyl, n-C16:1)  (cytoplasm)
   Genes: ERR1204066.contigs.RAST.CDS.291

63. Lysophospholipase L1 (2-acylglycerophosphotidate, n-C16:1) (LPLIPAL1A161), EC 3.1.1.5
   1-hexadec-9-enoyl-sn-glycerol 3-phosphate + H2O → Glycerol 3-phosphate + H+ + Hexadecenoate (n-C16:1)  (cytoplasm)
   Genes: ERR1204066.contigs.RAST.CDS.2087

64. glycerol-3-phosphate acyltransferase (C18:0) (G3PAT180), EC 2.3.1.15
   Glycerol 3-phosphate + Octadecanoyl-ACP (n-C18:0ACP) → 1-octadecanoyl-sn-glycerol 3-phosphate + acyl carrier protein  (cytoplasm)
   Genes: ERR1204066.contigs.RAST.CDS.1932 and ERR1204066.contigs.RAST.CDS.1957

65. stearoyl-1-acylglycerol-3-phosphate O-acyltransferase (ACOAAGPAT180), EC 2.3.1.51
   1-octadecanoyl-sn-glycerol 3-phosphate + Stearoyl-CoA (n-C18:0CoA) → CoA + 1,2-dioctadecanoyl-sn-glycerol 3-phosphate  (cytoplasm)
   Genes: ERR1204066.contigs.RAST.CDS.1052

66. CDP-diacylglycerol synthetase (n-C18:0) (DASYN180), EC 2.7.7.41
   CTP + H+ + 1,2-dioctadecanoyl-sn-glycerol 3-phosphate → CDP-1,2-dioctadecanoylglycerol + Diphosphate  (cytoplasm)
   Genes: ERR1204066.contigs.RAST.CDS.250

67. Phosphatidylglycerol synthase (n-C18:0) (PGSA180), EC 2.7.8.5
   CDP-1,2-dioctadecanoylglycerol + Glycerol 3-phosphate → CMP + H+ + Phosphatidylglycerophosphate (dioctadecanoyl, n-C18:0)  (cytoplasm)
   Genes: ERR1204066.contigs.RAST.CDS.481 or ERR1204066.contigs.RAST.CDS.1999 or ERR1204066.contigs.RAST.CDS.2095

68. phosphatidylglycerol phosphate phosphatase (n-C18:0) (PGPP180), EC 3.1.3.27
   H2O + Phosphatidylglycerophosphate (dioctadecanoyl, n-C18:0) → Phosphatidylglycerol (dioctadecanoyl, n-C18:0) + phosphate  (cytoplasm)
   Genes: ERR1204066.contigs.RAST.CDS.2479 or ERR1204066.contigs.RAST.CDS.2600

69. Phosphatidylserine syntase (n-C18:0) (PSSA180), EC 2.7.8.8
   CDP-1,2-dioctadecanoylglycerol + L-serine → CMP + H+ + phosphatidylserine (dioctadecanoyl, n-C18:0)  (cytoplasm)
   Genes: ERR1204066.contigs.RAST.CDS.290

70. Phosphatidylserine decarboxylase (n-C18:0) (PSD180), EC 4.1.1.65
   H+ + phosphatidylserine (dioctadecanoyl, n-C18:0) → CO2 + phosphatidylethanolamine (dioctadecanoyl, n-C18:0)  (cytoplasm)
   Genes: ERR1204066.contigs.RAST.CDS.291

71. 1-octadecanoyl-sn-glycerol 3-phosphate O-acyltransferase (n-C18:0) (AGPAT180), EC 2.3.1.51
   1-octadecanoyl-sn-glycerol 3-phosphate + Octadecanoyl-ACP (n-C18:0ACP) → acyl carrier protein + 1,2-dioctadecanoyl-sn-glycerol 3-phosphate  (cytoplasm)
   Genes: ERR1204066.contigs.RAST.CDS.1052

72. Lysophospholipase L1 (2-acylglycerophosphotidate, n-C18:0) (LPLIPAL1A180), EC 3.1.1.5
   1-octadecanoyl-sn-glycerol 3-phosphate + H2O → Glycerol 3-phosphate + H+ + octadecanoate (n-C18:0)  (cytoplasm)
   Genes: ERR1204066.contigs.RAST.CDS.2087

73. glycerol-3-phosphate acyltransferase (C18:1) (G3PAT181), EC 2.3.1.15
   Glycerol 3-phosphate + cis-octadec-11-enoyl-[acyl-carrier protein] (n-C18:1) → 1-octadec-11-enoyl-sn-glycerol 3-phosphate + acyl carrier protein  (cytoplasm)
   Genes: ERR1204066.contigs.RAST.CDS.1957 and ERR1204066.contigs.RAST.CDS.1932

74. 1-octadec-7-enoyl-sn-glycerol 3-phosphate O-acyltransferase (n-C18:1) (AGPAT181), EC 2.3.1.51
   1-octadec-11-enoyl-sn-glycerol 3-phosphate + cis-octadec-11-enoyl-[acyl-carrier protein] (n-C18:1) → acyl carrier protein + 1,2-dioctadec-11-enoyl-sn-glycerol 3-phosphate  (cytoplasm)
   Genes: ERR1204066.contigs.RAST.CDS.1052

75. CDP-diacylglycerol synthetase (n-C18:1) (DASYN181), EC 2.7.7.41
   CTP + H+ + 1,2-dioctadec-11-enoyl-sn-glycerol 3-phosphate → CDP-1,2-dioctadec-11-enoylglycerol + Diphosphate  (cytoplasm)
   Genes: ERR1204066.contigs.RAST.CDS.250

76. Phosphatidylglycerol synthase (n-C18:1) (PGSA181), EC 2.7.8.5
   CDP-1,2-dioctadec-11-enoylglycerol + Glycerol 3-phosphate → CMP + H+ + Phosphatidylglycerophosphate (dioctadec-11-enoyl, n-C18:1)  (cytoplasm)
   Genes: ERR1204066.contigs.RAST.CDS.481 or ERR1204066.contigs.RAST.CDS.2095 or ERR1204066.contigs.RAST.CDS.1999

77. phosphatidylglycerol phosphate phosphatase (n-C18:1) (PGPP181), EC 3.1.3.27
   H2O + Phosphatidylglycerophosphate (dioctadec-11-enoyl, n-C18:1) → Phosphatidylglycerol (dioctadec-11-enoyl, n-C18:1) + phosphate  (cytoplasm)
   Genes: ERR1204066.contigs.RAST.CDS.2600 or ERR1204066.contigs.RAST.CDS.2479

78. Phosphatidylserine syntase (n-C18:1) (PSSA181), EC 2.7.8.8
   CDP-1,2-dioctadec-11-enoylglycerol + L-serine → CMP + H+ + phosphatidylserine (dioctadec-11-enoyl, n-C18:1)  (cytoplasm)
   Genes: ERR1204066.contigs.RAST.CDS.290

79. Phosphatidylserine decarboxylase (n-C18:1) (PSD181), EC 4.1.1.65
   H+ + phosphatidylserine (dioctadec-11-enoyl, n-C18:1) → CO2 + phosphatidylethanolamine (dioctadec-11-enoyl, n-C18:1)  (cytoplasm)
   Genes: ERR1204066.contigs.RAST.CDS.291

80. Lysophospholipase L1 (2-acylglycerophosphotidate, n-C18:1) (LPLIPAL1A181), EC 3.1.1.5
   1-octadec-11-enoyl-sn-glycerol 3-phosphate + H2O → Glycerol 3-phosphate + H+ + octadecenoate (n-C18:1)  (cytoplasm)
   Genes: ERR1204066.contigs.RAST.CDS.2087

81. anteisopentadecanoyl-glycerol-3-phosphate O-acyltransferase (G3PATAI15), EC 2.3.1.15
   fa4coa,Anteiso-C15:0 CoA Anteisopentadecanoyl-CoA + Glycerol 3-phosphate + H+ → 1-anteisopentadecanoyl-sn-glycerol 3-phosphate (12-methyl-tetradecanoyl, anteiso-C15) + CoA  (cytoplasm)
   Genes: ERR1204066.contigs.RAST.CDS.1932 and ERR1204066.contigs.RAST.CDS.1957

82. anteisopentadecanoyl-1-acylglycerol-3-phosphate O-acyltransferase (ACOAAGPATAI15), EC 2.3.1.51
   1-anteisopentadecanoyl-sn-glycerol 3-phosphate (12-methyl-tetradecanoyl, anteiso-C15) + fa4coa,Anteiso-C15:0 CoA Anteisopentadecanoyl-CoA → CoA + H+ + 1,2-dianteisopentadecanoyl-sn-glycerol 3-phosphate (12-methyl-tetradecanoyl, anteiso-C15)  (cytoplasm)
   Genes: ERR1204066.contigs.RAST.CDS.1052

83. anteisopentadecanoyl-phosphatidate cytidylyltransferase (DASYNAI15), EC 2.7.7.41
   CTP + H+ + 1,2-dianteisopentadecanoyl-sn-glycerol 3-phosphate (12-methyl-tetradecanoyl, anteiso-C15) → CDP-1,2-dianteisopentadecanoylglycerol (12-methyl-tetradecanoyl, anteiso-C15) + Diphosphate  (cytoplasm)
   Genes: ERR1204066.contigs.RAST.CDS.250

84. anteisopentadecanoyl-CDPdiacylglycerolsn-glycerol-3-phosphate 3-phosphatidyltransferase (PGSAAI15), EC 2.7.8.5
   CDP-1,2-dianteisopentadecanoylglycerol (12-methyl-tetradecanoyl, anteiso-C15) + Glycerol 3-phosphate → CMP + H+ + Phosphatidylglycerophosphate (12-methyl-tetradecanoyl, anteiso-C15)  (cytoplasm)
   Genes: ERR1204066.contigs.RAST.CDS.481 or ERR1204066.contigs.RAST.CDS.2095 or ERR1204066.contigs.RAST.CDS.1999

85. anteisopentadecanoyl-Phosphatidylglycerophosphate phosphohydrolase (PGPPAI15), EC 3.1.3.27
   H2O + Phosphatidylglycerophosphate (12-methyl-tetradecanoyl, anteiso-C15) → Phosphatidylglycerol (12-methyl-tetradecanoyl, anteiso-C15) + phosphate  (cytoplasm)
   Genes: ERR1204066.contigs.RAST.CDS.2479 or ERR1204066.contigs.RAST.CDS.2600